Glutathione biosynthesis in Oleiagrimonas soli

Class: Sulfur metabolism. Proteins placed by automatic annotation (unreviewed entries).

Sub-pathway: glutathione from L-cysteine and L-glutamate
Step 2 of 2: glutathione synthase (EC 6.3.2.3). Genes: gshB (LF63_0104040, A0A099D041)
  gamma-L-glutamyl-L-cysteine + glycine + ATP = glutathione + ADP + phosphate + H(+) [RHEA:13557]
